A KEGG organism pathway
Organism: Actinobacillus suis ATCC 33415 (Prokaryotes > Bacteria > other Gammaproteobacteria > Actinobacillus)
Projected from a reference pathway through KEGG orthologs, so not all of it need apply to this organism.

Reactions:
- 3-Oxo-OPC8-CoA => OPC6-CoA. OPC6-CoA + Acetyl-CoA <=> CoA + 3-Oxo-OPC8-CoA (R07891, EC 2.3.1.16). Catalysed by acetyl-CoA acyltransferase: ASU1_05315.
- 3-Oxo-OPC6-CoA => OPC4-CoA. OPC4-CoA + Acetyl-CoA <=> CoA + 3-Oxo-OPC6-CoA (R07895, EC 2.3.1.16). Catalysed by acetyl-CoA acyltransferase: ASU1_05315.
- 3-Oxo-OPC4-CoA => (+)-7-Isojasmonic acid CoA. (+)-7-Isojasmonic acid CoA + Acetyl-CoA <=> CoA + 3-Oxo-OPC4-CoA (R07899, EC 2.3.1.16). Catalysed by acetyl-CoA acyltransferase: ASU1_05315.

The pathway described above: alpha-Linolenic acid metabolism - Actinobacillus suis ATCC 33415
KEGG pathway ass00592
Class: Metabolism > Lipid metabolism
